# Amino acid metabolism > degradation > arginine > urease

Organism: Aquilegia oxysepala
Source: MapMan bin assignment (PLAZA 5.0)

Genes assigned to this bin (1):
- Aqoxy5G03486

Identifier: 4.2.1.2
Parent bin: Amino acid metabolism > degradation > arginine
